Caprolactam degradation - Candidatus Puniceispirillum marinum
KEGG pathway apb00930
Organism: Candidatus Puniceispirillum marinum (Prokaryotes > Bacteria > Alphaproteobacteria > Puniceispirillum)
Genes are placed on KEGG's reference pathway by orthology. The organism may not use every step.
Only part of this genome's gene assignments is listed here.
Class: Metabolism > Xenobiotics biodegradation and metabolism

Reactions:
* 5-Carboxy-2-pentenoyl-CoA => (3S)-3-Hydroxyadipyl-CoA. 5-Carboxy-2-pentenoyl-CoA + H2O <=> (3S)-3-Hydroxyadipyl-CoA (R06942, EC 4.2.1.17). Catalysed by 3-hydroxyacyl-CoA dehydrogenase / enoyl-CoA hydratase / 3-hydroxybutyryl-CoA epimerase: SAR116_0556.
* (3S)-3-Hydroxyadipyl-CoA => 3-Oxoadipyl-CoA. (3S)-3-Hydroxyadipyl-CoA + NAD+ <=> 3-Oxoadipyl-CoA + NADH + H+ (R06941, EC 1.1.1.35). Catalysed by 3-hydroxyacyl-CoA dehydrogenase / enoyl-CoA hydratase / 3-hydroxybutyryl-CoA epimerase: SAR116_0556.
